DNA replication in Salmonella enterica subsp. enterica serovar Typhimurium str. 14028S

Class: Genetic information processing. Proteins placed by automatic annotation (unreviewed entries).

Member: ribonucleoside-diphosphate reductase (EC 1.17.4.1). Genes: nrdA (STM14_2812, A0A0F6B411), nrdE (STM14_3389, A0A0F6B5L4), nrdF (STM14_3390, A0A0F6B5L5)
  a 2'-deoxyribonucleoside 5'-diphosphate + [thioredoxin]-disulfide + H2O = a ribonucleoside 5'-diphosphate + [thioredoxin]-dithiol [RHEA:23252]
Other members. Genes: nrdB (STM14_2813, A0A0F6B412)
